Pathway: Oxidative phosphorylation - Clostridioides difficile 630
KEGG pathway pdc00190
Organism: Clostridioides difficile 630 (Prokaryotes > Bacteria > Clostridia > Clostridioides)
Derived from the reference map by orthology, which does not show that the pathway is active here.
Class: Metabolism > Energy metabolism

Reactions
- Ubiquinone + NADH + H+ => Ubiquinol + NAD+. Ubiquinone + NADH + H+ + 4 H+ <=> Ubiquinol + NAD+ + 4 H+ (R11945, EC 7.1.1.2). Catalysed by NADH-quinone oxidoreductase subunit E: CDIF630_03710; NADH-quinone oxidoreductase subunit F: CDIF630_03711; NADH-quinone oxidoreductase subunit G: CDIF630_03712.

Other genes on the map
- atpA2 (CDIF630_03781): ATP synthase subunit alpha [K02111; EC 7.1.2.2, 7.2.2.1]
- atpD2 (CDIF630_03779): ATP synthase subunit beta [K02112; EC 7.1.2.2, 7.2.2.1]
- atpG (CDIF630_03780): ATP synthase subunit gamma [K02115]
- atpH (CDIF630_03782): ATP synthase subunit delta [K02113]
- atpC2 (CDIF630_03778): ATP hydrolase subunit epsilon [K02114]
- atpB2 (CDIF630_03785): ATP synthase subunit a [K02108]
- atpF2 (CDIF630_03783): ATP synthase subunit b [K02109]
- atpE2 (CDIF630_03784): ATP synthase subunit c [K02110]
- atpA1 (CDIF630_03239): V-type ATP synthase subunit [K02117; EC 7.1.2.2, 7.2.2.1]
- atpB1 (CDIF630_03238): V-type ATP synthase subunit [K02118]
- atpC1 (CDIF630_03241): V-type ATP synthase subunit [K02119]

Modules complete in this genome
- F-type ATPase, prokaryotes and chloroplasts (M00157)
- V/A-type ATPase, prokaryotes (M00159)
